Pgriseofulvum (Penicillium-GEMs): saframycin A biosynthesis
Organism: Penicillium griseofulvum
4 reactions and 5 genes.
The model file names no subsystems; reactions are grouped by the subsystem or pathway that their identifiers have in BiGG, VMH, KEGG or MetaCyc, so a group may be only a fragment of its pathway.

- a glycyl-[SfmB peptidyl-carrier-protein] + L-alanyl-[SfmA peptidyl-carrier-protein] + an acyl-[SfmA peptidyl-carrier-protein] => a holo-[SfmA peptidyl-carrier-protein] + 2 H+ + an acyl-L-alanyl-glycyl-[SfmB peptidyl-carrier-protein] in the CCO-CYTOSOL. no name ENZRXN-23891, encoded by KXG51955.1.
- an acyl-L-alanyl-glycyl-[SfmB peptidyl-carrier-protein] + 2 NADPH + 3O,4-dimethyl,5-hydroxy L-tyrosyl-[SfmC peptidyl-carrier-protein] => presaframycin + a holo-[SfmC peptidyl-carrier-protein] + H2O + 2 NADP+ + a holo-[SfmB peptidyl-carrier-protein] in the CCO-CYTOSOL. no name ENZRXN-23893, encoded by KXG45579.1 or KXG48779.1 or KXG52110.1 or KXG53550.1.
- a holo-[SfmB peptidyl-carrier-protein] + glycine + ATP => AMP + a glycyl-[SfmB peptidyl-carrier-protein] + diphosphate in the CCO-CYTOSOL. no name ENZRXN-23894, encoded by KXG51955.1.
- ATP + a holo-[SfmC peptidyl-carrier-protein] + 4O,5-dimethyl,3-hydroxy L-tyrosine => AMP + diphosphate + 3O,4-dimethyl,5-hydroxy L-tyrosyl-[SfmC peptidyl-carrier-protein] in the CCO-CYTOSOL. no name ENZRXN-23892, encoded by KXG45579.1 or KXG48779.1 or KXG52110.1 or KXG53550.1.

Genes: KXG51955.1, KXG45579.1, KXG48779.1, KXG52110.1, KXG53550.1